Glucosylceramidase (Gba, UniProt B2RYC9)

Organism: Rattus norvegicus
EC: 3.2.1.45

Reactions catalysed
Glucosylceramide + Water => Ceramide (d18:1/18:0) + D-Glucose